Cellular respiration > glycolysis > methylglyoxal degradation > hydroxy-acyl-glutathione hydrolase (GLX2)
Chlamydomonas reinhardtii, MapMan bin assignment (PLAZA 5.0)

Identifier: 2.1.2.2
Parent bin: Cellular respiration > glycolysis > methylglyoxal degradation

Genes assigned to this bin (3):
- CHLRE_06g276350v5 (uncharacterized protein)
- CHLRE_06g276450v5 (uncharacterized protein)
- CHLRE_12g557700v5 (uncharacterized protein)
